# Phytohormone action > auxin > biosynthesis > indole-3-pyruvic acid (IPyA) pathway

Organism: Lactuca sativa
Source: MapMan bin assignment (PLAZA 5.0)

Phytohormone action > auxin > biosynthesis > indole-3-pyruvic acid (IPyA) pathway > tryptophan aminotransferase (2):
Lsat_1_v5_gn_4_75461, Lsat_1_v5_gn_4_4581

Phytohormone action > auxin > biosynthesis > indole-3-pyruvic acid (IPyA) pathway > flavin-dependent monooxygenase (YUCCA) (15):
Lsat_1_v5_gn_0_18481 Lsat_1_v5_gn_0_18561 Lsat_1_v5_gn_1_42980 Lsat_1_v5_gn_1_48821 Lsat_1_v5_gn_2_41820 Lsat_1_v5_gn_2_76701 Lsat_1_v5_gn_3_28461 Lsat_1_v5_gn_3_83960 Lsat_1_v5_gn_5_102621 Lsat_1_v5_gn_5_179241 Lsat_1_v5_gn_6_61721 Lsat_1_v5_gn_8_105320 Lsat_1_v5_gn_8_90501 Lsat_1_v5_gn_9_11920 Lsat_1_v5_gn_9_5281

Identifier: 11.2.1.1
Parent bin: Phytohormone action > auxin > biosynthesis
Child terms with annotated genes: Phytohormone action > auxin > biosynthesis > indole-3-pyruvic acid (IPyA) pathway > tryptophan aminotransferase (2); Phytohormone action > auxin > biosynthesis > indole-3-pyruvic acid (IPyA) pathway > flavin-dependent monooxygenase (YUCCA) (15)
